A KEGG organism pathway
Organism: Methanococcus mangrovi CF
Derived from the reference map by orthology, which does not show that the pathway is active here.
Only part of this genome's gene assignments is listed here.

Reaction sequence 1 (genes listed for only part of it):
1) CO2 => Formylmethanofuran. Formylmethanofuran + 2 Oxidized ferredoxin + H2O <=> Methanofuran + 2 Reduced ferredoxin + CO2 + 2 H+ (R03015, EC 1.2.7.12). Catalysed by formylmethanofuran dehydrogenase subunit D: fwdD (ACS5L2_05920).
2) Formylmethanofuran => 5-Formyl-5,6,7,8-tetrahydromethanopterin. Formylmethanofuran + 5,6,7,8-Tetrahydromethanopterin <=> Methanofuran + 5-Formyl-5,6,7,8-tetrahydromethanopterin (R03390, EC 2.3.1.101). Catalysed by formylmethanofuran--tetrahydromethanopterin N-formyltransferase: fhcD (ACS5L2_07785).
3) 5-Formyl-5,6,7,8-tetrahydromethanopterin <=> 5,10-Methenyltetrahydromethanopterin. Reaction R03464.
4) 5,10-Methenyltetrahydromethanopterin => 5,10-Methylenetetrahydromethanopterin. Reaction R04456 or R04455.
5) 5,10-Methylenetetrahydromethanopterin => 5-Methyl-5,6,7,8-tetrahydromethanopterin. 5,10-Methylenetetrahydromethanopterin + Reduced coenzyme F420 <=> 5-Methyl-5,6,7,8-tetrahydromethanopterin + Coenzyme F420 (R04464, EC 1.5.98.2). Catalysed by 5,10-methylenetetrahydromethanopterin reductase: mer (ACS5L2_08680).
6) 5-Methyl-5,6,7,8-tetrahydromethanopterin + Coenzyme M <=> 2-(Methylthio)ethanesulfonate. 5-Methyl-5,6,7,8-tetrahydromethanopterin + Coenzyme M + 2 Sodium cation(side 1) <=> 5,6,7,8-Tetrahydromethanopterin + 2-(Methylthio)ethanesulfonate + 2 Sodium cation(side 2) (R04347, EC 7.2.1.4). Catalysed by tetrahydromethanopterin S-methyltransferase subunit A: mtrA (ACS5L2_07555), mtrA (ACS5L2_07560); tetrahydromethanopterin S-methyltransferase subunit C: mtrC (ACS5L2_07545); tetrahydromethanopterin S-methyltransferase subunit D: mtrD (ACS5L2_07540); tetrahydromethanopterin S-methyltransferase subunit E: mtrE (ACS5L2_07535); tetrahydromethanopterin S-methyltransferase subunit G: mtrG (ACS5L2_07565).
7) 2-(Methylthio)ethanesulfonate + Coenzyme B => Methane + Coenzyme M 7-mercaptoheptanoylthreonine-phosphate heterodisulfide. Reaction R04541.
8) Coenzyme M 7-mercaptoheptanoylthreonine-phosphate heterodisulfide => Coenzyme B + Coenzyme M. Coenzyme B + Coenzyme M + 2 Oxidized ferredoxin <=> Coenzyme M 7-mercaptoheptanoylthreonine-phosphate heterodisulfide + 2 Reduced ferredoxin + 2 H+ (R11931, EC 1.8.7.3). Catalysed by heterodisulfide reductase subunit C2: hdrC (ACS5L2_04955), hdrC (ACS5L2_05470). Alternatively: Coenzyme B + Coenzyme M + 2 Coenzyme F420 + 2 Reduced ferredoxin + 2 H+ <=> Coenzyme M 7-mercaptoheptanoylthreonine-phosphate heterodisulfide + 2 Reduced coenzyme F420 + 2 Oxidized ferredoxin (R11928, EC 1.8.98.4). Catalysed by heterodisulfide reductase subunit C2: hdrC. Alternatively: Coenzyme B + Coenzyme M + 2 Reduced ferredoxin + 2 H+ <=> Coenzyme M 7-mercaptoheptanoylthreonine-phosphate heterodisulfide + 2 Oxidized ferredoxin + 2 Hydrogen (R11943, EC 1.8.98.5). Catalysed by heterodisulfide reductase subunit C2: hdrC. Alternatively: Coenzyme B + Coenzyme M + 2 Reduced ferredoxin + 2 CO2 + 2 H+ <=> Coenzyme M 7-mercaptoheptanoylthreonine-phosphate heterodisulfide + 2 Oxidized ferredoxin + 2 Formate (R11944, EC 1.8.98.6). Catalysed by heterodisulfide reductase subunit C2: hdrC; formate dehydrogenase (coenzyme F420) alpha subunit: fdhF (ACS5L2_06180), fdhF (ACS5L2_09140).

Reaction sequence 2 (genes listed for only part of it):
1) Phosphoenolpyruvate => (2R)-O-Phospho-3-sulfolactate. (2R)-O-Phospho-3-sulfolactate <=> Sulfite + Phosphoenolpyruvate (R07476, EC 4.4.1.19). Catalysed by phosphosulfolactate synthase: comA (ACS5L2_00540).
2) (2R)-O-Phospho-3-sulfolactate => (2R)-3-Sulfolactate. (2R)-O-Phospho-3-sulfolactate + H2O <=> (2R)-3-Sulfolactate + Orthophosphate (R05789, EC 3.1.3.71). Catalysed by 2-phosphosulfolactate phosphatase: comB (ACS5L2_09260).
3) (2R)-3-Sulfolactate => 3-Sulfopyruvate. Reaction R07136.
4) 3-Sulfopyruvate => Sulfoacetaldehyde. 3-Sulfopyruvate <=> Sulfoacetaldehyde + CO2 (R05774, EC 4.1.1.79). Catalysed by sulfopyruvate decarboxylase subunit alpha: comD (ACS5L2_01295).
5) Sulfoacetaldehyde => Coenzyme M. Reaction R09153.

Reaction sequence 3 (genes listed for only part of it):
1) D-Glyceraldehyde 3-phosphate => (5-Formylfuran-3-yl)methyl phosphate. Reaction R10935.
2) (5-Formylfuran-3-yl)methyl phosphate => [5-(Aminomethyl)furan-3-yl]methyl phosphate. Reaction R11038.
3) [5-(Aminomethyl)furan-3-yl]methyl phosphate => [5-(Aminomethyl)furan-3-yl]methyl diphosphate. Reaction R11039.
4) New starting compound: L-Tyrosine => Tyramine. L-Tyrosine <=> Tyramine + CO2 (R00736, EC 4.1.1.25). Catalysed by tyrosine decarboxylase / aspartate 1-decarboxylase: mfnA (ACS5L2_09105).
5) Tyramine => gamma-Glutamyltyramine. ATP + Tyramine + L-Glutamate <=> ADP + Orthophosphate + gamma-Glutamyltyramine (R10902, EC 6.3.4.24). Catalysed by tyramine---L-glutamate ligase: mfnD (ACS5L2_02460).
6) [5-(Aminomethyl)furan-3-yl]methyl diphosphate + gamma-Glutamyltyramine => (4-{4-[2-(gamma-L-Glutamylamino)ethyl]phenoxymethyl}furan-2-yl)methanamine. [5-(Aminomethyl)furan-3-yl]methyl diphosphate + gamma-Glutamyltyramine <=> (4-{4-[2-(gamma-L-Glutamylamino)ethyl]phenoxymethyl}furan-2-yl)methanamine + Diphosphate (R11040, EC 2.5.1.131). Catalysed by (4-(4-[2-(gamma-L-glutamylamino)ethyl]phenoxymethyl)furan-2-yl)methanamine synthase: mfnF (ACS5L2_08770).

Further reactions:
  Acetyl-CoA => 5-Methyl-5,6,7,8-tetrahydromethanopterin. Acetyl-CoA + 5,6,7,8-Tetrahydromethanopterin <=> CoA + 5-Methyl-5,6,7,8-tetrahydromethanopterin + CO (R09096). Catalysed by acetyl-CoA decarbonylase/synthase, CODH/ACS complex subunit beta: cdhC (ACS5L2_04580).
  (2S)-Lactyl-2-diphospho-5'-guanosine + 7,8-Didemethyl-8-hydroxy-5-deazariboflavin => Coenzyme F420-0. 7,8-Didemethyl-8-hydroxy-5-deazariboflavin + (2S)-Lactyl-2-diphospho-5'-guanosine <=> Coenzyme F420-0 + GMP (R09398, EC 2.7.8.28). Catalysed by LPPG:FO 2-phospho-L-lactate transferase: cofD (ACS5L2_01260).
  O-Phospho-L-serine => L-Serine. O-Phospho-L-serine + H2O <=> L-Serine + Orthophosphate (R00582, EC 3.1.3.3). Catalysed by phosphoserine phosphatase: serB (ACS5L2_02345).
  CO => Acetyl-CoA. Acetyl-CoA + Tetrahydrosarcinapterin <=> CoA + 5-Methyl-H4SPT + CO (R10219). Catalysed by acetyl-CoA decarbonylase/synthase, CODH/ACS complex subunit beta: cdhC.
  2-Phospho-D-glycerate <=> 3-Phospho-D-glycerate (R01518, EC 5.4.2.12). Catalysed by 2,3-bisphosphoglycerate-independent phosphoglycerate mutase: ACS5L2_02830, ACS5L2_06895, ACS5L2_09010.
  Enolpyruvoyl-2-diphospho-5'-guanosine + 7,8-Didemethyl-8-hydroxy-5-deazariboflavin => Dehydro coenzyme F420-0. Enolpyruvoyl-2-diphospho-5'-guanosine + 7,8-Didemethyl-8-hydroxy-5-deazariboflavin <=> GMP + Dehydro coenzyme F420-0 (R12648, EC 2.7.8.28). Catalysed by LPPG:FO 2-phospho-L-lactate transferase: cofD.
  Formate => CO2. Formate + Coenzyme F420 <=> CO2 + Reduced coenzyme F420 (R10797, EC 1.17.98.3). Catalysed by formate dehydrogenase (coenzyme F420) alpha subunit: fdhF.
  Formylmethanofuran => Formate. Formylmethanofuran + H2O <=> Formate + Methanofuran (R08060, EC 1.2.7.12). Catalysed by formylmethanofuran dehydrogenase subunit D: fwdD.
  Links Coenzyme M + 5-Methyl-H4SPT and 2-(Methylthio)ethanesulfonate + Tetrahydrosarcinapterin. 5-Methyl-H4SPT + Coenzyme M + 2 Sodium cation(side 1) <=> Tetrahydrosarcinapterin + 2-(Methylthio)ethanesulfonate + 2 Sodium cation(side 2) (R12291, EC 7.2.1.4). Catalysed by tetrahydromethanopterin S-methyltransferase subunit A: mtrA; tetrahydromethanopterin S-methyltransferase subunit C: mtrC; tetrahydromethanopterin S-methyltransferase subunit D: mtrD; tetrahydromethanopterin S-methyltransferase subunit E: mtrE; tetrahydromethanopterin S-methyltransferase subunit G: mtrG.
  Acetyl-CoA => Pyruvate. 2 Reduced ferredoxin + Acetyl-CoA + CO2 + 2 H+ <=> 2 Oxidized ferredoxin + Pyruvate + CoA (R01196, EC 1.2.7.1). Catalysed by pyruvate ferredoxin oxidoreductase alpha subunit: porA (ACS5L2_07230).
  Coenzyme F420 => Coenzyme F420-3. ATP + Coenzyme F420 + L-Glutamate <=> ADP + Coenzyme F420-3 + Orthophosphate (R09401, EC 6.3.2.32). Catalysed by gamma-F420-2:alpha-L-glutamate ligase: cofF (ACS5L2_09305).

The pathway described above: Methane metabolism - Methanococcus mangrovi CF
KEGG pathway mmvi00680
Class: Metabolism > Energy metabolism

Modules complete in this genome:
  Coenzyme M biosynthesis (M00358)
  Methanogenesis, CO2 => methane (M00567)
